Phosphotransferase system (PTS) - Anoxybacillus sp. PDR2
KEGG pathway and02060
Organism: Anoxybacillus sp. PDR2 (Prokaryotes > Bacteria > Bacilli > Anoxybacillus)
Derived from the reference map by orthology, which does not show that the pathway is active here.
Class: Environmental Information Processing > Membrane transport

Interactions and regulation (reference wiring, genes placed by orthology):
- Key: -> activation, -| inhibition, => induced expression, =| repressed expression, --- binding, -+- dissociation, ..> indirect effect, -/- lost interaction, ... state change.
- ptsP -> GRQ40_05715 [ptsH] (phosphorylation)
- GRQ40_05715 [ptsH] -> GRQ40_08595 [crr]/GRQ40_08600 [crr]; GRQ40_09350 [nagE]; GRQ40_07125 [scrA]; GRQ40_10755 [cmtB]/GRQ40_10765 [mtlA]; the complex of GRQ40_04830 [srlE] + GRQ40_04835 [srlB] + GRQ40_04825 [srlA]; the complex of GRQ40_04875 [gatB] + GRQ40_04880 [gatC] + GRQ40_04870 [gatA]; the complex of GRQ40_04760 [ulaA]/GRQ40_07585 [ulaA]/GRQ40_09190 [ulaA] + GRQ40_04750 [ulaC] + GRQ40_04755 [ulaB]/GRQ40_09195 [ulaB]; GRQ40_05710 [ptsG] (phosphorylation)
- GRQ40_08595 [crr]/GRQ40_08600 [crr] is linked to D-Glucose 6-phosphate (relation type not given)
- GRQ40_05710 [ptsG] is linked to D-Glucose 6-phosphate (relation type not given)
- GRQ40_09350 [nagE] is linked to N-Acetyl-D-glucosamine 6-phosphate (relation type not given)
- GRQ40_08595 [crr]/GRQ40_08600 [crr] is linked to Maltose 6'-phosphate/D-Glucose 6-phosphate (relation type not given)
- GRQ40_07125 [scrA] is linked to Sucrose 6-phosphate (relation type not given)
- GRQ40_08595 [crr]/GRQ40_08600 [crr] is linked to Arbutin 6-phosphate/Salicin 6-phosphate/6-Phospho-beta-D-glucosyl-(1,4)-D-glucose (relation type not given)
- GRQ40_08595 [crr]/GRQ40_08600 [crr] is linked to N-Acetylmuramic acid 6-phosphate (relation type not given)
- GRQ40_08595 [crr]/GRQ40_08600 [crr] is linked to alpha,alpha'-Trehalose 6-phosphate (relation type not given)
- The complex of GRQ40_04875 [gatB] + GRQ40_04880 [gatC] + GRQ40_04870 [gatA] is linked to Galactitol 1-phosphate (relation type not given)
- The complex of GRQ40_04830 [srlE] + GRQ40_04835 [srlB] + GRQ40_04825 [srlA] is linked to Sorbitol 6-phosphate (relation type not given)
- GRQ40_10755 [cmtB]/GRQ40_10765 [mtlA] is linked to D-Mannitol 1-phosphate (relation type not given)
- The complex of GRQ40_04760 [ulaA]/GRQ40_07585 [ulaA]/GRQ40_09190 [ulaA] + GRQ40_04750 [ulaC] + GRQ40_04755 [ulaB]/GRQ40_09195 [ulaB] is linked to L-Ascorbate 6-phosphate (relation type not given)
- GRQ40_05715 [ptsH] -> GRQ40_08130 [fruA] (phosphorylation)
- D-Glucose is linked to GRQ40_08595 [crr]/GRQ40_08600 [crr] (relation type not given)
- pfkB is linked to beta-D-Fructose 1,6-bisphosphate (relation type not given)
- N-Acetyl-D-glucosamine is linked to GRQ40_09350 [nagE] (relation type not given)
- Maltose/D-Glucose is linked to GRQ40_08595 [crr]/GRQ40_08600 [crr] (relation type not given)
- D-Glucose/D-Glucoside is linked to GRQ40_05710 [ptsG] (relation type not given)
- Sucrose is linked to GRQ40_07125 [scrA] (relation type not given)
- Arbutin/Salicin/Cellobiose is linked to GRQ40_08595 [crr]/GRQ40_08600 [crr] (relation type not given)
- alpha,alpha-Trehalose is linked to GRQ40_08595 [crr]/GRQ40_08600 [crr] (relation type not given)
- N-Acetylmuramate is linked to GRQ40_08595 [crr]/GRQ40_08600 [crr] (relation type not given)
- D-Sorbitol is linked to the complex of GRQ40_04830 [srlE] + GRQ40_04835 [srlB] + GRQ40_04825 [srlA] (relation type not given)
- Galactitol is linked to the complex of GRQ40_04875 [gatB] + GRQ40_04880 [gatC] + GRQ40_04870 [gatA] (relation type not given)
- Mannitol is linked to GRQ40_10755 [cmtB]/GRQ40_10765 [mtlA] (relation type not given)
- Ascorbate is linked to the complex of GRQ40_04760 [ulaA]/GRQ40_07585 [ulaA]/GRQ40_09190 [ulaA] + GRQ40_04750 [ulaC] + GRQ40_04755 [ulaB]/GRQ40_09195 [ulaB] (relation type not given)

Genes:
- ptsP (GRQ40_05720): phosphoenolpyruvate--protein phosphotransferase [K08483; EC 2.7.3.9]
- GRQ40_05715: phosphocarrier protein HPr [K02784]
- GRQ40_05710: PTS transporter subunit EIIC [K20118; EC 2.7.1.199]
- GRQ40_08595: PTS glucose transporter subunit IIA [K02777; EC 2.7.1.-]
- GRQ40_08600: PTS glucose transporter subunit IIA [K02777; EC 2.7.1.-]
- GRQ40_09350: PTS transporter subunit EIIC [K02804; EC 2.7.1.193]
- GRQ40_07125: PTS transporter subunit EIIC [K02810; EC 2.7.1.211]
- GRQ40_10755: PTS transporter subunit EIIA [K02798; EC 2.7.1.197]
- GRQ40_10765: PTS mannitol transporter subunit IICBA [K02800; EC 2.7.1.197]
- GRQ40_04835: PTS sorbitol transporter subunit IIA [K02781; EC 2.7.1.198]
- GRQ40_04830: PTS sorbitol transporter subunit IIB [K02782; EC 2.7.1.198]
- GRQ40_04825: PTS sorbitol transporter subunit IIC [K02783]
- GRQ40_04870: PTS transporter subunit EIIA [K02773; EC 2.7.1.200]
- GRQ40_04875: PTS galactitol transporter subunit IIB [K02774; EC 2.7.1.200]
- GRQ40_04880: PTS galactitol transporter subunit IIC [K02775]
- GRQ40_04750: PTS transporter subunit EIIA [K02821; EC 2.7.1.194]
- GRQ40_04755: PTS ascorbate transporter subunit IIB [K02822; EC 2.7.1.194]
- GRQ40_09195: PTS lactose transporter subunit IIB [K02822; EC 2.7.1.194]
- GRQ40_04760: PTS ascorbate transporter subunit IIC [K03475]
- GRQ40_07585: PTS ascorbate transporter subunit IIC [K03475]
- GRQ40_09190: PTS ascorbate transporter subunit IIC [K03475]
- GRQ40_08130: PTS transporter subunit EIIA [K02770; EC 2.7.1.202]
- pfkB (GRQ40_08125): 1-phosphofructokinase [K00882; EC 2.7.1.56]
